Pathway: O-Antigen nucleotide sugar biosynthesis - Anaerostipes rhamnosivorans
KEGG pathway arf00541
Organism: Anaerostipes rhamnosivorans (Prokaryotes > Bacteria > Clostridia > Anaerostipes)
The steps and any description are KEGG's general ones. This genome's genes are matched to them by orthology.
Class: Metabolism > Glycan biosynthesis and metabolism

## dTDP-L-Rha biosynthesis, Glc-1P => dTDP-L-Rha (module M00793, complete in this genome)
1) D-Glucose 1-phosphate => dTDP-glucose. dTTP + D-Glucose 1-phosphate <=> Diphosphate + dTDP-glucose (R02328, EC 2.7.7.24). Catalysed by glucose-1-phosphate thymidylyltransferase: AR1Y2_3464.
2) dTDP-glucose => dTDP-4-oxo-6-deoxy-D-glucose. dTDP-glucose <=> dTDP-4-oxo-6-deoxy-D-glucose + H2O (R06513, EC 4.2.1.46). Catalysed by dTDP-glucose 4,6-dehydratase: AR1Y2_3463.
3) dTDP-4-oxo-6-deoxy-D-glucose <=> dTDP-4-dehydro-beta-L-rhamnose (R06514, EC 5.1.3.13). Catalysed by dTDP-4-dehydrorhamnose 3,5-epimerase: AR1Y2_3461.
4) dTDP-4-dehydro-beta-L-rhamnose => dTDP-L-rhamnose. dTDP-L-rhamnose + NADP+ <=> dTDP-4-dehydro-beta-L-rhamnose + NADPH + H+ (R02777, EC 1.1.1.133). Catalysed by dTDP-4-dehydrorhamnose reductase: AR1Y2_3462.

## Further reactions
GDP-4-dehydro-6-deoxy-D-mannose => GDP-4-amino-4,6-dideoxy-alpha-D-mannose. GDP-4-amino-4,6-dideoxy-alpha-D-mannose + 2-Oxoglutarate <=> GDP-4-dehydro-6-deoxy-D-mannose + L-Glutamate (R10460, EC 2.6.1.102). Catalysed by perosamine synthetase: AR1Y2_2892.
N,N'-Diacetyllegionaminate => CMP-N,N'-diacetyllegionaminate. CTP + N,N'-Diacetyllegionaminate <=> CMP-N,N'-diacetyllegionaminate + Diphosphate (R10182, EC 2.7.7.82). Catalysed by CMP-N,N'-diacetyllegionaminic acid synthase: AR1Y2_2888.
D-Glucose 1-phosphate <=> UDP-glucose. UTP + D-Glucose 1-phosphate <=> Diphosphate + UDP-glucose (R00289, EC 2.7.7.9). Catalysed by UTP--glucose-1-phosphate uridylyltransferase: AR1Y2_2869.
N-Acetyl-alpha-D-glucosamine 1-phosphate => UDP-N-acetyl-alpha-D-glucosamine. UTP + N-Acetyl-alpha-D-glucosamine 1-phosphate <=> Diphosphate + UDP-N-acetyl-alpha-D-glucosamine (R00416, EC 2.7.7.23). Catalysed by bifunctional UDP-N-acetylglucosamine pyrophosphorylase / glucosamine-1-phosphate N-acetyltransferase: AR1Y2_1957.

## Modules complete in this genome
dTDP-L-Rha biosynthesis, Glc-1P => dTDP-L-Rha (M00793)
